Target: CHD2
Organism: Homo sapiens
Evidence: text mining, prediction, high-throughput screens or automatic expansion of pathway diagrams; not curated as such by hand
Identifier: O14647
Protein name: ATP-dependent chromatin remodeler CHD2

Text-mined or predicted regulation:
1. Transcription factors without a cited paper, each regulates transcription of CHD2: ARID2, MAFK, SMAD3 [ARACNe-GTEx, ReMap, DoRothEA confidence C]; ARID3A, ATF1, ATF2, ATF3, ATF7, CEBPB, CEBPG, E2F1, E2F7, FOXK2, FOXM1, GABPA, GLYR1, HBP1, IRF1, IRF9, JUND, KLF9, MAF, MAFF, MNT, MYNN, NFE2L2, NR1H2, PRDM1, RELB, RFX5, SMAD5, SOX6, SP1, SP4, SRF, STAT3, STAT5A, TBP, TCF7, YY1, ZBED1, ZEB1, ZHX1, ZNF207, ZNF318, ZNF384, ZNF589 [ReMap, DoRothEA confidence D]; BCLAF1, TAF1 [ENCODE-proximal]; CEBPA, FOS, FOXA1, GATA2, GATA3, MITF, PRDM14, RUNX1, SOX2, STAT1, TFAP2C [PAZAR, DoRothEA confidence D]; CTCF, EGR1, FOXP1, TP53 [PAZAR, ReMap, DoRothEA confidence B]; ETS1 [HOCOMOCO, PAZAR, ReMap, DoRothEA confidence B]; HEY1, HNF4G [ENCODE-distal]; HMBOX1, MYBL2, NFATC1, SOX9 [JASPAR, ReMap, DoRothEA confidence C]; HNF4A [ENCODE-distal, PAZAR, ReMap, DoRothEA confidence B]; LEF1, TCF7L2 [HOCOMOCO, ReMap, DoRothEA confidence C]